# Exopolysaccharide biosynthesis - Chlorella variabilis
KEGG pathway cvr00543
Organism: Chlorella variabilis (Eukaryotes > Plants > Green algae > Trebouxiophyceae)
Projected from a reference pathway through KEGG orthologs, so not all of it need apply to this organism.
Class: Metabolism > Glycan biosynthesis and metabolism

[Genes]
- CHLNCDRAFT_27053: hypothetical protein [K00640; EC 2.3.1.30]
- CHLNCDRAFT_35524: hypothetical protein [K00640; EC 2.3.1.30]
